Tricarboxylic acid cycle in Prochlorococcus marinus subsp. pastoris str. CCMP1986

Class: Carbohydrate metabolism. Proteins placed by automatic annotation (unreviewed entries).

Sub-pathway: isocitrate from oxaloacetate
Step 1 of 2: citrate synthase (unknown stereospecificity) (EC 2.3.3.16); citrate (Si)-synthase (EC 2.3.3.1). Genes: gltA (PMM0161, Q7V3C0)
  oxaloacetate + acetyl-CoA + H2O = citrate + CoA + H(+) [RHEA:16845]
Step 2 of 2: aconitate hydratase (EC 4.2.1.3); 2-methylisocitrate dehydratase (EC 4.2.1.99). Genes: acnB (PMM1700, Q7UZG7)
  citrate = D-threo-isocitrate [RHEA:10336]
  (2S,3R)-3-hydroxybutane-1,2,3-tricarboxylate = 2-methyl-cis-aconitate + H2O [RHEA:17941]
